Purine nucleoside salvage in Puccinia graminis f. sp. tritici CRL 75-36-700-3

Class: Purine metabolism. Proteins placed by automatic annotation (unreviewed entries).

Other members. Genes: PGTG_02143 (E3JXA7), PGTG_20130 (E3LC31)
